# Phosphotransferase system (PTS) - Intestinibacillus sp. NTUH-41-i26
KEGG pathway int02060
Organism: Intestinibacillus sp. NTUH-41-i26 (Prokaryotes > Bacteria > Clostridia > Intestinibacillus)
Projected from a reference pathway through KEGG orthologs, so not all of it need apply to this organism.
Class: Environmental Information Processing > Membrane transport

The phosphoenolpyruvate (PEP)-dependent phosphotransferase system (PTS) is a major mechanism used by bacteria for uptake of carbohydrates, particularly hexoses, hexitols, and disaccharides, where the source of energy is from PEP. The PTS consists of two general components, enzyme I (EI) and histidine phosphocarrier protein (HPr), and of membrane-bound sugar specific permeases (enzymes II). Each enzyme II (EII) complex consists of one or two hydrophobic integral membrane domains (domains C and D) and two hydrophilic domains (domains A and B). EII complexes may exist as distinct proteins or as a single multidomain protein. The PTS catalyzes the uptake of carbohydrates and their conversion into their respective phosphoesters during transport. There are four successive phosphoryl transfers in the PTS. Initial autophosphorylation of EI, using PEP as a substrate, is followed by transfer of the phosphoryl group from EI to HPr. EIIA catalyzes the self-phosphoryl transfer from HPr after which the phosphoryl group is transferred to histidine or cysteine residues of EIIB. The sugar is transported through the membrane-bound EIIC and is phosphorylated by the appropriate sugar-specific EIIB.

## Interactions and regulation (reference wiring, genes placed by orthology)
- Key: -> activation, -| inhibition, => induced expression, =| repressed expression, --- binding, -+- dissociation, ..> indirect effect, -/- lost interaction, ... state change.
- ptsP -> RX717_00375 [ptsH] group (RX717_00375 [ptsH], RX717_00655 [ptsH], RX717_02235 [ptsH], RX717_10700 [ptsH]) (phosphorylation)
- RX717_00375 [ptsH] group -> nagE; RX717_09195 [scrA]; the complex of RX717_07205 [celB] + RX717_07190 [celA] + RX717_07185 [celC]; RX717_15555 [cmtB]/RX717_15545 [mtlA]; the complex of RX717_00665 [gatB]/RX717_02750 [gatB] + RX717_00670 [gatC]/RX717_02745 [gatC] + RX717_00660 [gatA]/RX717_02760 [gatA]; RX717_02245 [ptsG] (phosphorylation)
- RX717_02245 [ptsG] is linked to D-Glucose 6-phosphate (relation type not given)
- nagE is linked to N-Acetyl-D-glucosamine 6-phosphate (relation type not given)
- RX717_09195 [scrA] is linked to Sucrose 6-phosphate (relation type not given)
- The complex of RX717_00665 [gatB]/RX717_02750 [gatB] + RX717_00670 [gatC]/RX717_02745 [gatC] + RX717_00660 [gatA]/RX717_02760 [gatA] is linked to Galactitol 1-phosphate (relation type not given)
- RX717_15555 [cmtB]/RX717_15545 [mtlA] is linked to D-Mannitol 1-phosphate (relation type not given)
- The complex of RX717_07205 [celB] + RX717_07190 [celA] + RX717_07185 [celC] is linked to N,N'-Diacetylchitobiose 6'-phosphate/6-Phospho-beta-D-glucosyl-(1,4)-D-glucose (relation type not given)
- pfkB/RX717_14685 [fruK] is linked to beta-D-Fructose 1,6-bisphosphate (relation type not given)
- N-Acetyl-D-glucosamine is linked to nagE (relation type not given)
- D-Glucose/D-Glucoside is linked to RX717_02245 [ptsG] (relation type not given)
- Sucrose is linked to RX717_09195 [scrA] (relation type not given)
- Galactitol is linked to the complex of RX717_00665 [gatB]/RX717_02750 [gatB] + RX717_00670 [gatC]/RX717_02745 [gatC] + RX717_00660 [gatA]/RX717_02760 [gatA] (relation type not given)
- Mannitol is linked to RX717_15555 [cmtB]/RX717_15545 [mtlA] (relation type not given)
- Cellobiose/Chitobiose is linked to the complex of RX717_07205 [celB] + RX717_07190 [celA] + RX717_07185 [celC] (relation type not given)

## Genes
- ptsP (RX717_08775): phosphoenolpyruvate--protein phosphotransferase [K08483; EC 2.7.3.9]
- RX717_00375: HPr family phosphocarrier protein [K02784]
- RX717_00655: HPr family phosphocarrier protein [K02784]
- RX717_02235: HPr family phosphocarrier protein [K02784]
- RX717_10700: HPr family phosphocarrier protein [K02784]
- RX717_02245: glucose PTS transporter subunit IIA [K20118; EC 2.7.1.199]
- nagE (RX717_00380): N-acetylglucosamine-specific PTS transporter subunit IIBC [K02804; EC 2.7.1.193]
- RX717_09195: glucose PTS transporter subunit IIA [K02810; EC 2.7.1.211]
- RX717_15555: PTS sugar transporter subunit IIA [K02798; EC 2.7.1.197]
- RX717_15545: PTS mannitol transporter subunit IICB [K02800; EC 2.7.1.197]
- RX717_07185: PTS lactose/cellobiose transporter subunit IIA [K02759; EC 2.7.1.196, 2.7.1.205]
- RX717_07190: PTS sugar transporter subunit IIB [K02760; EC 2.7.1.196, 2.7.1.205]
- RX717_07205: PTS sugar transporter subunit IIC [K02761]
- RX717_00660: PTS sugar transporter subunit IIA [K02773; EC 2.7.1.200]
- RX717_02760: PTS sugar transporter subunit IIA [K02773; EC 2.7.1.200]
- RX717_00665: PTS fructose transporter subunit IIB [K02774; EC 2.7.1.200]
- RX717_02750: PTS sugar transporter subunit IIB [K02774; EC 2.7.1.200]
- RX717_00670: PTS transporter subunit IIC [K02775]
- RX717_02745: PTS transporter subunit IIC [K02775]
- RX717_14685: 1-phosphofructokinase family hexose kinase [K00882; EC 2.7.1.56]
- pfkB (RX717_01450): 1-phosphofructokinase [K00882; EC 2.7.1.56]
